A KEGG organism pathway
Organism: Enterococcus thailandicus (Prokaryotes > Bacteria > Bacilli > Enterococcus)
Derived from the reference map by orthology, which does not show that the pathway is active here.

[Reactions]
- 4-Methylcatechol => 2-Hydroxy-5-methyl-cis,cis-muconic semialdehyde. 4-Methylcatechol + Oxygen <=> 2-Hydroxy-5-methyl-cis,cis-muconic semialdehyde (R05295, EC 1.13.11.2). Catalysed by catechol 2,3-dioxygenase: CK496_01530, CK496_10550.
- 2-Hydroxy-5-methyl-cis,cis-muconate <=> 2-Oxo-5-methyl-cis-muconate (R05389, EC 5.3.2.6). Catalysed by 4-oxalocrotonate tautomerase: CK496_08040.
- 2,3-Dihydroxytoluene => 2-Hydroxy-6-keto-2,4-heptadienoate. 2,3-Dihydroxytoluene + Oxygen <=> 2-Hydroxy-6-keto-2,4-heptadienoate (R04089, EC 1.13.11.2). Catalysed by catechol 2,3-dioxygenase: CK496_01530, CK496_10550.

The pathway described above: Xylene degradation - Enterococcus thailandicus
KEGG pathway eth00622
Class: Metabolism > Xenobiotics biodegradation and metabolism
